Organism: Staphylococcus lloydii. Proteins placed by automatic annotation (unreviewed entries).

Member: 6-carboxytetrahydropterin synthase (EC 4.1.2.50). Genes: queD (ISP08_10200, A0A7T1AYZ9), ISP08_02135 (A0A7T1F9R1)
  7,8-dihydroneopterin 3'-triphosphate + H2O = 6-carboxy-5,6,7,8-tetrahydropterin + triphosphate + acetaldehyde + 2 H(+) [RHEA:27966]
Member: 7-carboxy-7-deazaguanine synthase (EC 4.3.99.3). Genes: queE (ISP08_10205, A0A7T1AZ00)
  6-carboxy-5,6,7,8-tetrahydropterin + H(+) = 7-carboxy-7-carbaguanine + NH4(+) [RHEA:27974]
Member: 7-cyano-7-deazaguanine synthase (EC 6.3.4.20). Genes: queC (ISP08_10195, A0A7T1AZ20)
  7-carboxy-7-carbaguanine + NH4(+) + 2 ATP = 7-cyano-7-carbaguanine + 2 AMP + 2 diphosphate + 2 H(+) [RHEA:27982]

Pathway: 7-cyano-7-deazaguanine biosynthesis (purine metabolism) in Staphylococcus lloydii.
